# Cyanoamino acid metabolism - Hymenobacter volaticus
KEGG pathway hvl00460
Organism: Hymenobacter volaticus (Prokaryotes > Bacteria > Bacteroidota > Hymenobacter)
Derived from the reference map by orthology, which does not show that the pathway is active here.
Class: Metabolism > Metabolism of other amino acids

## Reactions
alpha-Aminopropiononitrile => Alanine. alpha-Aminopropiononitrile + 2 H2O <=> Alanine + Ammonia (R03542, EC 3.5.5.1). Catalysed by nitrilase: MUN86_22740.
gamma-Amino-gamma-cyanobutanoate => Glutamate. gamma-Amino-gamma-cyanobutanoate + 2 H2O <=> Glutamate + Ammonia (R01887, EC 3.5.5.1). Catalysed by nitrilase: MUN86_22740.
L-Asparagine => L-Aspartate. L-Asparagine + H2O <=> L-Aspartate + Ammonia (R00485, EC 3.5.1.1). Catalysed by L-asparaginase: MUN86_07650; L-asparaginase / beta-aspartyl-peptidase: MUN86_04105, MUN86_12960.
Dhurrin => (S)-4-Hydroxymandelonitrile. Dhurrin + H2O <=> (S)-4-Hydroxymandelonitrile + beta-D-Glucose (R10035, EC 3.2.1.21). Catalysed by beta-glucosidase: bglX (MUN86_05955), MUN86_07205, MUN86_08440, MUN86_25310; beta-glucosidase: MUN86_12895.
Glycine <=> L-Serine. 5,10-Methylenetetrahydrofolate + Glycine + H2O <=> Tetrahydrofolate + L-Serine (R00945, EC 2.1.2.1). Catalysed by glycine hydroxymethyltransferase: MUN86_22695.
Prunasin => Mandelonitrile. Prunasin + H2O <=> Mandelonitrile + D-Glucose (R02558, EC 3.2.1.21). Catalysed by beta-glucosidase: bglX, MUN86_07205, MUN86_08440, MUN86_25310; beta-glucosidase: MUN86_12895.
Amygdalin => Prunasin. Prunasin + D-Glucose <=> Amygdalin + H2O (R02985, EC 3.2.1.21). Catalysed by beta-glucosidase: bglX, MUN86_07205, MUN86_08440, MUN86_25310; beta-glucosidase: MUN86_12895.
Lotaustralin => (2R)-2-Hydroxy-2-methylbutanenitrile. Lotaustralin + H2O <=> (2R)-2-Hydroxy-2-methylbutanenitrile + beta-D-Glucose (R10039, EC 3.2.1.21). Catalysed by beta-glucosidase: bglX, MUN86_07205, MUN86_08440, MUN86_25310; beta-glucosidase: MUN86_12895.
Linamarin => Acetone cyanohydrin. Linamarin + H2O <=> Acetone cyanohydrin + beta-D-Glucose (R10040, EC 3.2.1.21). Catalysed by beta-glucosidase: bglX, MUN86_07205, MUN86_08440, MUN86_25310; beta-glucosidase: MUN86_12895.
